MapMan bin: Protein modification > glycosylation > O-linked glycosylation > hydroxyproline O-linked glycosylation
Species: Beta vulgaris subsp. vulgaris
Database: MapMan bin assignment (MapMan store resource 534)
Identifier: 18.1.2.1
Parent bin: Protein modification > glycosylation > O-linked glycosylation
Child terms with annotated genes: Protein modification > glycosylation > O-linked glycosylation > hydroxyproline O-linked glycosylation > hydroxyproline-O-arabinosyltransferase (HPAT) (4); Protein modification > glycosylation > O-linked glycosylation > hydroxyproline O-linked glycosylation > hydroxyproline-O-galactosyltransferase (HPGT) (3); Protein modification > glycosylation > O-linked glycosylation > hydroxyproline O-linked glycosylation > hydroxyproline-O-galactosyltransferase (GALT) (3)

Protein modification > glycosylation > O-linked glycosylation > hydroxyproline O-linked glycosylation > hydroxyproline-O-arabinosyltransferase (HPAT) (4):
bv4_073690_gzoz bv4_073700_zcfz bv2_041690_josd bv2_030960_kagn

Protein modification > glycosylation > O-linked glycosylation > hydroxyproline O-linked glycosylation > hydroxyproline-O-galactosyltransferase (HPGT) (3):
bv2_030750_hhra, bv3_052660_djiu, bv5_099480_gnes

Protein modification > glycosylation > O-linked glycosylation > hydroxyproline O-linked glycosylation > hydroxyproline-O-galactosyltransferase (GALT) (3):
- bv5_115720_cxkf
- bv6_154980_srnw
- bv8_187880_ztwo
